RNA polymerase in Nitrospina watsonii 347

Genome GCF_946900835.1 (Other_Bacteria); 8 of 16 orthologous groups present.

- RpoA, DNA-directed RNA polymerase, alpha subunit/40 kD subunit (COG0202): QML71_RS12425 (WP_282012250.1, 341 aa)
- RpoB, DNA-directed RNA polymerase, beta subunit/140 kD subunit (COG0085): QML71_RS12590 (WP_282012278.1, 1400 aa)
- RpoC, DNA-directed RNA polymerase, beta' subunit/160 kD subunit (COG0086): QML71_RS12585 (WP_282012277.1, 1365 aa)
- RpoD, DNA-directed RNA polymerase, sigma subunit (sigma70/sigma32) (COG0568): QML71_RS03855 (WP_282010585.1, 587 aa), QML71_RS10220 (WP_282011823.1, 299 aa), QML71_RS13575 (WP_282012466.1, 338 aa)
- RpoE, DNA-directed RNA polymerase specialized sigma subunit, sigma24 family (COG1595): QML71_RS01200 (WP_282010070.1, 163 aa), QML71_RS01215 (WP_282010073.1, 183 aa), QML71_RS01310 (WP_282010092.1, 183 aa), QML71_RS02350 (WP_282010294.1, 207 aa), QML71_RS02940 (WP_282010409.1, 191 aa), QML71_RS03500 (WP_282010515.1, 170 aa), QML71_RS03510 (WP_282010517.1, 176 aa), QML71_RS09535 (WP_282011690.1, 171 aa), QML71_RS09555 (WP_282011694.1, 165 aa)
- RpoN, DNA-directed RNA polymerase specialized sigma subunit, sigma54 homolog (COG1508): QML71_RS07845 (WP_282011370.1, 484 aa)
- RpoZ, DNA-directed RNA polymerase, subunit K/omega (COG1758): QML71_RS05370 (WP_282010881.1, 73 aa)
- FliA, DNA-directed RNA polymerase specialized sigma subunit (COG1191): QML71_RS05455 (WP_282010898.1, 253 aa)
Not found in this genome: RpoE (COG3343), RpoEps (COG5503), RpoF (COG1460), RPB5 (COG2012), RPB7 (COG1095), RPB9 (COG1594), RPB11 (COG1761), RPC10 (COG1996)
